Gut microbiome atlas model msp_0631: Phenylalanine, tyrosine and tryptophan biosynthesis
Organism: unclassified Clostridiales 5 (metagenomic species pangenome msp_0631)
10 reactions.
The model file names no subsystems; reactions are grouped by the subsystem or pathway that their identifiers have in BiGG, VMH, KEGG or MetaCyc, so a group may be only a fragment of its pathway.

1. L-Arogenate hydro-lyase (decarboxylating) (rxn00490), EC 4.2.1.51, 4.2.1.91
   H+ + Pretyrosine => H2O + CO2 + L-Phenylalanine  (cytosol)

2. Phosphoenolpyruvate:D-erythrose-4-phosphate (rxn01332), EC 2.5.1.54, 4.1.2.15
   H2O + Phosphoenolpyruvate + D-Erythrose4-phosphate => Phosphate + H+ + DAHP  (cytosol)

3. 2-Dehydro-3-deoxy-D-arabino-heptonate 7-phosphate phosphate-lyase (rxn02212), EC 4.2.3.4, 4.6.1.3
   DAHP => Phosphate + H+ + 5-Dehydroquinate  (cytosol)

4. 3-Dehydroquinate hydro-lyase (rxn02213), EC 4.2.1.10
   5-Dehydroquinate => H2O + 3-Dehydroshikimate  (cytosol)

5. Shikimate:NADP+ 5-oxidoreductase (rxn01740), EC 1.1.1.25, 1.1.1.282
   NADP + Shikimate <=> NADPH + H+ + 3-Dehydroshikimate  (cytosol)

6. ATP:shikimate 3-phosphotransferase (rxn01739), EC 2.7.1.71
   ATP + Shikimate => ADP + 3-phosphoshikimate  (cytosol)

7. Phosphoenolpyruvate:3-phosphoshikimate (rxn02476), EC 2.5.1.19
   Phosphoenolpyruvate + 3-phosphoshikimate <=> Phosphate + H+ + 5-O--1-Carboxyvinyl-3-phosphoshikimate  (cytosol)

8. 5-O-(1-Carboxyvinyl)-3-phosphoshikimate phosphate-lyase (rxn01255), EC 4.2.3.5
   5-O--1-Carboxyvinyl-3-phosphoshikimate => Phosphate + H+ + Chorismate  (cytosol)

9. Chorismate pyruvatemutase (rxn01256), EC 5.4.99.5
   Chorismate => Prephenate  (cytosol)

10. Prephenate hydro-lyase (decarboxylating) (rxn01000), EC 4.2.1.51, 4.2.1.91
   H+ + Prephenate => H2O + CO2 + Phenylpyruvate  (cytosol)